Heme synthesis in Coprococcus sp HPP0074
Subsystem of AGORA2 Coprococcus sp HPP0074, a genome-scale metabolic model of Coprococcus sp HPP0074, version 2.01. It holds 3 reactions and 3 genes.

- Coproporphyrinogen III + 2 H+ + O2 -> 2 CO2 + 2 H2O + Protoporphyrinogen IX in the cytosol. Coproporphyrinogen Oxidase (O2 Required) (EC 1.3.3.3), encoded by HMPREF1215_RS05910.
- H2O + 4 Porphobilinogen -> Hydroxymethylbilane + 4 Ammonium in the cytosol. Hydroxymethylbilane Synthase (EC 2.5.1.61, 4.3.1.8), encoded by HMPREF1215_RS06400.
- Hydroxymethylbilane -> H2O + Uroporphyrinogen III in the cytosol. Uroporphyrinogen-Iii Synthase (EC 4.2.1.75), encoded by HMPREF1215_RS06395.